A KEGG organism pathway
Organism: Streptomyces cyaneofuscatus (Prokaryotes > Bacteria > Actinomycetota > Streptomyces)
Genes are placed on KEGG's reference pathway by orthology. The organism may not use every step.

Reactions:
  L-4-Hydroxyphenylglycine + L-Arginine + L-Serine => Nocardicin G. 5 ATP + 3 L-4-Hydroxyphenylglycine + L-Arginine + L-Serine + H2O <=> 5 AMP + 5 Diphosphate + Nocardicin G + L-4-Hydroxyphenylglycyl-L-arginine (R10880). Catalysed by MbtH protein: R2B67_01235, R2B67_02220, R2B67_34860.
  L-Aspartate => 4-Phospho-L-aspartate. ATP + L-Aspartate <=> ADP + 4-Phospho-L-aspartate (R00480, EC 2.7.2.4). Catalysed by aspartate kinase: R2B67_19550, R2B67_21125.
  Sulfate => Adenylyl sulfate. ATP + Sulfate <=> Diphosphate + Adenylyl sulfate (R00529, EC 2.7.7.4). Catalysed by sulfate adenylyltransferase subunit 1: R2B67_05570; sulfate adenylyltransferase subunit 2: cysD (R2B67_05565).
  Pyruvate + L-Aspartate 4-semialdehyde => (2S,4S)-4-Hydroxy-2,3,4,5-tetrahydrodipicolinate. L-Aspartate 4-semialdehyde + Pyruvate <=> (2S,4S)-4-Hydroxy-2,3,4,5-tetrahydrodipicolinate + H2O (R10147, EC 4.3.3.7). Catalysed by 4-hydroxy-tetrahydrodipicolinate synthase: dapA (R2B67_07685), dapA (R2B67_29015).
  (2S,4S)-4-Hydroxy-2,3,4,5-tetrahydrodipicolinate => 2,3,4,5-Tetrahydrodipicolinate. 2,3,4,5-Tetrahydrodipicolinate + NAD+ + H2O <=> (2S,4S)-4-Hydroxy-2,3,4,5-tetrahydrodipicolinate + NADH + H+ (R04198, EC 1.17.1.8). Catalysed by 4-hydroxy-tetrahydrodipicolinate reductase: dapB (R2B67_07710).
  (2S,4S)-4-Hydroxy-2,3,4,5-tetrahydrodipicolinate => 2,3,4,5-Tetrahydrodipicolinate. 2,3,4,5-Tetrahydrodipicolinate + NADP+ + H2O <=> (2S,4S)-4-Hydroxy-2,3,4,5-tetrahydrodipicolinate + NADPH + H+ (R04199, EC 1.17.1.8). Catalysed by 4-hydroxy-tetrahydrodipicolinate reductase: dapB.

Other genes on the map:
  R2B67_19555: aspartate-semialdehyde dehydrogenase [K00133; EC 1.2.1.11]
  R2B67_25035: aspartate-semialdehyde dehydrogenase [K00133; EC 1.2.1.11]

This pathway is Monobactam biosynthesis - Streptomyces cyaneofuscatus.
KEGG pathway scye00261
Class: Metabolism > Biosynthesis of other secondary metabolites

Monobactams are beta-lactam antibiotics containing a monocyclic beta-lactam nucleus, which is structurally different from penicillin and cephalosporin core structures with another fused ring. This diagram shows biosynthesis of nocardicin A, a naturally occurring monobactam, via the pentapeptide formed by condensation of L-4-hydroxyphenylglycine (L-pHPG), L-arginine and L-serine. Other naturally occurring monobactams are also shown but the biosynthetic pathway is not yet fully characterized. Sulfazecin and other 3-aminomonobactamic acid derivatives are derived from serine or threonine, and tabtoxinine-beta-lactam is a phytotoxin. Aztreonam, a synthetic monobactam originally isolated as SQ 26,180 from Chromobacterium violaceum, is the first clinically used monobactam.
